23S rRNA modification in Aggregatibacter actinomycetemcomitans 4S

Genome GCF_023518055.1 (Gammaproteobacteria); 9 of 12 orthologous groups present.

- RlmE, 23S rRNA U2552 (ribose-2'-O)-methylase RlmE/FtsJ (COG0293; EC 2.1.1.166): LIN98_RS05850 (WP_005568080.1, 209 aa)
- RlmH, 23S rRNA pseudoU1915 N3-methylase RlmH (COG1576; EC 2.1.1.177): LIN98_RS00810 (WP_005566841.1, 155 aa)
- RlmJ, 23S rRNA A2030 N6-methylase RlmJ (COG2961; EC 2.1.1.266): LIN98_RS02955 (WP_005544967.1, 281 aa)
- RlmK, 23S rRNA G2069 N7-methylase RlmK or C1962 C5-methylase RlmI (COG1092; EC 2.1.1.264): LIN98_RS04685 (WP_005546739.1, 715 aa)
- RlmL, 23S rRNA G2445 N2-methylase RlmL (COG0116; EC 2.1.1.173): LIN98_RS04685 (WP_005546739.1, 715 aa)
- RlmM, 23S rRNA C2498 (ribose-2'-O)-methylase RlmM (COG2933; EC 2.1.1.186): LIN98_RS07565 (WP_041915482.1, 362 aa)
- RlmN, 23S rRNA A2503 and tRNA A37 adenine C2-methylase RlmN (COG0820; EC 2.1.1.192): LIN98_RS00265 (WP_005586654.1, 386 aa)
- RlhA, 23S rRNA C2501 and tRNA U34 5'-hydroxylation protein RlhA/YrrN/YrrO (COG0826): LIN98_RS09550 (WP_005567594.1, 462 aa)
- RluA, 23S rRNA- or tRNA-specific pseudouridine synthase RluA (COG0564; EC 5.4.99.28;EC 5.4.99.29): LIN98_RS01710 (WP_005567062.1, 219 aa), LIN98_RS02805 (WP_005544910.1, 324 aa), LIN98_RS05920 (WP_005568099.1, 237 aa), LIN98_RS06625 (WP_050846374.1, 225 aa), LIN98_RS10030 (WP_014167382.1, 319 aa)
Not found in this genome: RlmF (COG3129), MrnC (COG1939), YhaM (COG3481)
